Phospholipid metabolism in Bellilinea caldifistulae

Class: Lipid metabolism. Proteins placed by automatic annotation (unreviewed entries).

Member: acyl phosphate:glycerol-3-phosphate acyltransferase (EC 2.3.1.275). Genes: plsY (AC812_08435, A0A0P6X7I7)
  an acyl phosphate + sn-glycerol 3-phosphate = a 1-acyl-sn-glycero-3-phosphate + phosphate [RHEA:34075]
Member: phosphate acyltransferase (EC 2.3.1.274). Genes: plsX (AC812_01100, A0A0P6Y9C7)
  a fatty acyl-[ACP] + phosphate = an acyl phosphate + holo-[ACP] [RHEA:42292]
